Vesicle trafficking > post-Golgi trafficking > clathrin coated vesicle (CCV) machinery > AP-5 cargo adaptor complex > medium subunit mu (AP5M)
Magnolia biondii, MapMan bin assignment (PLAZA 5.0)

Identifier: 22.3.1.6.3
Parent bin: Vesicle trafficking > post-Golgi trafficking > clathrin coated vesicle (CCV) machinery > AP-5 cargo adaptor complex

Genes assigned to this bin (1):
- MBI19_g15847_MAGBIO
